Coenzyme A biosynthesis in Solanum lycopersicum

Class: Cofactor biosynthesis. Proteins placed by automatic annotation (unreviewed entries).

Sub-pathway: CoA from (R)-pantothenate
Step 1 of 5: pantothenate kinase (EC 2.7.1.33). Genes: LOC101251764 (A0A3Q7GF42)
  (R)-pantothenate + ATP = (R)-4'-phosphopantothenate + ADP + H(+) [RHEA:16373]
  (R)-4'-phosphopantetheine sulfonate + H2O = (R)-pantetheine sulfonate + phosphate [RHEA:68336]
  (R)-4'-phosphopantetheine + H2O = (R)-pantetheine + phosphate [RHEA:68328]
  (R)-4'-phosphopantothenate + H2O = (R)-pantothenate + phosphate [RHEA:68332]
